Protein modification > targeting peptide maturation > endomembrane system > SPC endoplasmic signal peptidase complex > component SPCs1
Lolium perenne, MapMan bin assignment (PLAZA 5.0)

Identifier: 18.11.1.1.2
Parent bin: Protein modification > targeting peptide maturation > endomembrane system > SPC endoplasmic signal peptidase complex

Genes assigned to this bin (1):
- V3.Lp_chr2_0G6642
